Coenzyme A biosynthesis in Clostridium tagluense

Class: Cofactor biosynthesis. Proteins placed by automatic annotation (unreviewed entries).

Sub-pathway: CoA from (R)-pantothenate
Step 1 of 5: pantothenate kinase (EC 2.7.1.33). Genes: coaX (Ctaglu_08120, A0A401UI96)
  (R)-pantothenate + ATP = (R)-4'-phosphopantothenate + ADP + H(+) [RHEA:16373]
Step 3 of 5: phosphopantothenoylcysteine decarboxylase (EC 4.1.1.36); phosphopantothenate--cysteine ligase (CTP) (EC 6.3.2.5). Genes: coaBC (Ctaglu_11210, A0A401UIY2)
  N-[(R)-4-phosphopantothenoyl]-L-cysteine + H(+) = (R)-4'-phosphopantetheine + CO2 [RHEA:16793]
  (R)-4'-phosphopantothenate + L-cysteine + CTP = N-[(R)-4-phosphopantothenoyl]-L-cysteine + CMP + diphosphate + H(+) [RHEA:19397]
Step 4 of 5: pantetheine-phosphate adenylyltransferase (EC 2.7.7.3). Genes: coaD (Ctaglu_11390, A0A401UJ08)
  (R)-4'-phosphopantetheine + ATP + H(+) = 3'-dephospho-CoA + diphosphate [RHEA:19801]
Step 5 of 5: dephospho-CoA kinase (EC 2.7.1.24). Genes: coaE (Ctaglu_07870, A0A401UI24)
  3'-dephospho-CoA + ATP = ADP + CoA + H(+) [RHEA:18245]
